Organism: Brachypodium distachyon
Source: MapMan bin assignment (PLAZA 5.0)

Genes assigned to this bin (1):
- LOC100836321 (probable 3-deoxy-D-manno-octulosonic acid transferase, mitochondrial)

MapMan bin: Lipid metabolism > lipid A biosynthesis > 3-deoxy-D-manno-octulosonic acid (Kdo) transferase (KdtA)
Identifier: 5.6.6
Parent bin: Lipid metabolism > lipid A biosynthesis
